Gluconeogenesis in Croceicoccus naphthovorans

Class: Carbohydrate biosynthesis. Proteins placed by automatic annotation (unreviewed entries).

Member: pyruvate, water dikinase (EC 2.7.9.2). Genes: AB433_14845 (A0A0G3XKK3)
  pyruvate + ATP + H2O = phosphoenolpyruvate + AMP + phosphate + 2 H(+) [RHEA:11364]
Member: glucose-6-phosphate isomerase (EC 5.3.1.9). Genes: pgi (AB433_11350, A0A0G3XGU0)
  alpha-D-glucose 6-phosphate = beta-D-fructose 6-phosphate [RHEA:11816]
Member: triose-phosphate isomerase (EC 5.3.1.1). Genes: tpiA (AB433_08235, A0A0G3XFI3)
  D-glyceraldehyde 3-phosphate = dihydroxyacetone phosphate [RHEA:18585]
Member: phosphoenolpyruvate carboxykinase (ATP) (EC 4.1.1.49). Genes: pckA (AB433_02715, A0A0G3XC63), pckA (AB433_03565, A0A0G3XCH8)
  oxaloacetate + ATP = phosphoenolpyruvate + ADP + CO2 [RHEA:18617]
